Malonyl-CoA biosynthesis in Pontibacter arcticus

Class: Lipid metabolism. Proteins placed by automatic annotation (unreviewed entries).

Sub-pathway: malonyl-CoA from acetyl-CoA
Step 1 of 1: biotin carboxylase (EC 6.3.4.14). Genes: accC (DP923_14580, A0A364RC37)
  N(6)-biotinyl-L-lysyl-[protein] + hydrogencarbonate + ATP = N(6)-carboxybiotinyl-L-lysyl-[protein] + ADP + phosphate + H(+) [RHEA:13501]
Step 1 of 1: acetyl-CoA carboxytransferase (EC 2.1.3.15). Genes: accD (DP923_09785, A0A364RE89), accA (DP923_08700, A0A364RG57)
  N(6)-carboxybiotinyl-L-lysyl-[protein] + acetyl-CoA = N(6)-biotinyl-L-lysyl-[protein] + malonyl-CoA [RHEA:54728]

Not placed at a step:
Other members. Genes: accC (DP923_09080, A0A364RGC6)
